Arginine and proline metabolism in Deinococcus ficus DSM 19119
Subsystem of EMBL GEMs Deinococcus ficus DSM 19119, a genome-scale metabolic model of Deinococcus ficus DSM 19119. It holds 24 reactions and 30 genes.
The model file names no subsystems; reactions are grouped by the subsystem or pathway that their identifiers have in BiGG, VMH, KEGG or MetaCyc, so a group may be only a fragment of its pathway.

- N2-Acetyl-L-ornithine + H2O -> Acetate + Ornithine in the cytosol. Acetylornithine deacetylase (EC 3.5.1.16), encoded by WP_027461911.1 or WP_027463869.1.
- Carbamoyl phosphate + Ornithine <-> L-Citrulline + H+ + Phosphate in the cytosol. Ornithine carbamoyltransferase (EC 2.1.3.3), encoded by WP_027462572.1.
- L-Aspartate + ATP + L-Citrulline -> AMP + N(omega)-(L-Arginino)succinate + H+ + Diphosphate in the cytosol. Argininosuccinate synthase (EC 6.3.4.5), encoded by WP_022800795.1.
- N(omega)-(L-Arginino)succinate <-> L-Arginine + Fumarate in the cytosol. Argininosuccinate lyase (EC 4.3.2.1), encoded by WP_027464231.1 or WP_051308090.1.
- L-Arginine + H+ -> Agmatine + CO2 in the cytosol. Arginine decarboxylase (EC 4.1.1.19), encoded by WP_022800276.1.
- 2-Oxoglutarate + Ornithine -> L-Glutamate + L-Glutamate 5-semialdehyde in the cytosol. Ornithine transaminase (EC 2.6.1.13), encoded by WP_027461557.1 or WP_027462223.1.
- L-Glutamate 5-semialdehyde -> 1-Pyrroline-5-carboxylate + H+ + H2O in the cytosol. L-glutamate 5-semialdehyde dehydratase (spontaneous), spontaneous (no gene).
- 1-Pyrroline-5-carboxylate + 2 H2O + NAD+ -> L-Glutamate + H+ + NADH in the cytosol. 1-pyrroline-5-carboxylate dehydrogenase (EC 1.5.1.12), encoded by WP_027461682.1 or WP_027462900.1.
- Acetyl-CoA + L-Glutamate -> N-Acetyl-L-glutamate + CoA + H+ in the cytosol. N-acetylglutamate synthase (EC 2.3.1.1), encoded by WP_027461590.1 or WP_027461952.1 or WP_027464233.1.
- N-Acetyl-L-glutamate + ATP -> N-Acetyl-L-glutamyl 5-phosphate + ADP in the cytosol. Acetylglutamate kinase (EC 2.7.2.8), encoded by WP_027461637.1 or WP_027463469.1.
- N-Acetyl-L-glutamate 5-semialdehyde + NADP+ + Phosphate <-> N-Acetyl-L-glutamyl 5-phosphate + H+ + NADPH in the cytosol. N-acetyl-g-glutamyl-phosphate reductase (EC 1.2.1.38), encoded by WP_027461644.1 or WP_027462575.1.
- N2-Acetyl-L-ornithine + 2-Oxoglutarate <-> N-Acetyl-L-glutamate 5-semialdehyde + L-Glutamate in the cytosol. Acetylornithine transaminase (EC 2.6.1.11), encoded by WP_027461765.1 or WP_027461842.1.
- N-Acetyl-L-glutamate 5-semialdehyde + H2O -> Acetate + L-Glutamate 5-semialdehyde in the cytosol. N-acetylornithine deacetylase, encoded by WP_027461911.1 or WP_027463869.1.
- ATP + L-Glutamate -> ADP + L-Glutamate 5-phosphate in the cytosol. Glutamate 5-kinase (EC 2.7.2.11), encoded by WP_022799702.1.
- L-Glutamate 5-phosphate + H+ + NADPH -> L-Glutamate 5-semialdehyde + NADP+ + Phosphate in the cytosol. Glutamate-5-semialdehyde dehydrogenase (EC 1.2.1.41), encoded by WP_027461726.1.
- 1-Pyrroline-5-carboxylate + 2 H+ + NADPH -> NADP+ + L-Proline in the cytosol. Pyrroline-5-carboxylate reductase (EC 1.5.1.2), encoded by WP_027461690.1.
- FAD + L-Proline -> 1-Pyrroline-5-carboxylate + FADH2 + H+ in the cytosol. Proline dehydrogenase (EC 1.5.99.8), encoded by WP_027462899.1.
- 1-Pyrroline-5-carboxylate + 2 H+ + NADH -> NAD+ + L-Proline in the cytosol. Pyrroline-5-carboxylate reductase(nadh) (EC 1.5.99.8), encoded by WP_027461690.1.
- 2 ATP + L-Glutamine + H2O + Bicarbonate -> 2 ADP + Carbamoyl phosphate + L-Glutamate + 2 H+ + Phosphate in the cytosol. Carbamoyl-phosphate synthase (glutamine-hydrolysing) (EC 6.3.5.5), encoded by WP_027463265.1 or WP_027464235.1 or (WP_027463265.1 and WP_027464235.1) or (WP_027464235.1 and WP_081425989.1).
- 2-Oxoglutarate + Putrescine -> 4-Aminobutanal + L-Glutamate in the cytosol. Putrescine Transaminase (EC 2.6.1.82), encoded by WP_027461557.1.
- 4-Aminobutanal + H2O + NAD+ -> 4-Aminobutanoate + 2 H+ + NADH in the cytosol. Aminobutyraldehyde dehydrogenase (EC 1.2.1.3), encoded by WP_043778798.1.
- 4-Aminobutanoate + 2-Oxoglutarate -> L-Glutamate + Succinic semialdehyde in the cytosol. 4-aminobutyrate transaminase (EC 2.6.1.19), encoded by WP_027461842.1.
- H2O + NAD+ + Succinic semialdehyde -> 2 H+ + NADH + Succinate in the cytosol. Succinate-semialdehyde dehydrogenase (NAD) (EC 1.2.1.24), encoded by WP_051307512.1.
- H2O + NADP+ + Succinic semialdehyde -> 2 H+ + NADPH + Succinate in the cytosol. Succinate-semialdehyde dehydrogenase (NADP) (EC 1.2.1.79), encoded by WP_051307512.1 or WP_081425986.1.

Genes: WP_027461842.1, WP_043778798.1, WP_027461637.1, WP_027463469.1, WP_027461590.1, WP_027461952.1, WP_027464233.1, WP_027461911.1, WP_027463869.1, WP_027461765.1, WP_027461644.1, WP_027462575.1, WP_022800276.1, WP_027464231.1, WP_051308090.1, WP_022800795.1, WP_027463265.1, WP_027464235.1, WP_081425989.1, WP_027461726.1, WP_022799702.1, WP_027462572.1, WP_027461557.1, WP_027462223.1, WP_027461682.1, WP_027462900.1, WP_027461690.1, WP_027462899.1, WP_051307512.1, WP_081425986.1